D-Glutamine and D-glutamate metabolism in Actinoplanes sp. N902-109
Subsystem of KBase model GCF_000389965.1, a genome-scale metabolic model of Actinoplanes sp. N902-109. It holds 3 reactions and 2 genes.
The model file names no subsystems; reactions are grouped by the subsystem or pathway that their identifiers have in BiGG, VMH, KEGG or MetaCyc, so a group may be only a fragment of its pathway.

1. UDP-N-acetylmuramate:L-alanine ligase (ADP-forming) (rxn02286_c0), EC 6.3.2.8
   ATP + L-Alanine + UDP-MurNAc => ADP + Phosphate + H+ + UDP-N-acetylmuramoyl-L-alanine  (cytosol)
   Genes: L083_RS09990
   KEGG R03193

2. UDP-N-acetylmuramoyl-L-alanine:D-glutamate ligase(ADP-forming) (rxn02008_c0), EC 6.3.2.9
   ATP + D-Glutamate + UDP-N-acetylmuramoyl-L-alanine => ADP + Phosphate + H+ + UDP-N-acetylmuramoyl-L-alanyl-D-glutamate  (cytosol)
   Genes: L083_RS11260
   KEGG R02783

3. glutamate racemase (rxn00193_c0), EC 5.1.1.3
   L-Glutamate => D-Glutamate  (cytosol)
   KEGG R00260